Organism: Nitrosomonas communis. Proteins placed by automatic annotation (unreviewed entries).

Sub-pathway: NH(3) and pyruvate from L-alanine
Step 1 of 1: alanine dehydrogenase (EC 1.4.1.1). Genes: SAMN05421863_103028 (A0A1I4R508)
  L-alanine + NAD(+) + H2O = pyruvate + NH4(+) + NADH + H(+) [RHEA:18405]

Pathway: L-alanine degradation via dehydrogenase pathway (amino-acid degradation) in Nitrosomonas communis.
